L-histidine degradation into L-glutamate in Actinocrinis puniceicyclus

Class: Amino-acid degradation. Proteins placed by automatic annotation (unreviewed entries).

Sub-pathway: N-formimidoyl-L-glutamate from L-histidine
Step 1 of 3: histidine ammonia-lyase (EC 4.3.1.3). Genes: hutH (KGA66_03785, A0A8J8BCV4)
  L-histidine = trans-urocanate + NH4(+) [RHEA:21232]
Step 2 of 3: urocanate hydratase (EC 4.2.1.49). Genes: hutU (KGA66_03780, A0A8J8BAK6)
  4-imidazolone-5-propanoate = trans-urocanate + H2O [RHEA:13101]
Step 3 of 3: imidazolonepropionase (EC 3.5.2.7). Genes: hutI (KGA66_03765, A0A8J7WJQ3)
  4-imidazolone-5-propanoate + H2O = N-formimidoyl-L-glutamate [RHEA:23660]
